Organism: Homo sapiens
Evidence: text mining, prediction, high-throughput screens or automatic expansion of pathway diagrams; not curated as such by hand

Text-mined or predicted regulation:
- TBPL1 (TATA box-binding protein-like 1) induces transcription of [this gene product] [ExTRI; PMID 12663655, 7510966, 8995290]
- BHLHA15 (Class A basic helix-loop-helix protein 15) induces transcription of [this gene product] [GEREDB; PMID 19938076]
- NEUROD1 (Neurogenic differentiation factor 1) induces transcription of [this gene product] [ExTRI; PMID 14632202]
- PAX3 (Paired box protein Pax-3) induces transcription of [this gene product] [ExTRI; PMID 11237412]
- PAX6 (Paired box protein Pax-6) induces transcription of [this gene product] [ExTRI; PMID 17116288]
- PITX2 (Pituitary homeobox 2) induces transcription of [this gene product] [ExTRI; PMID 22259223]
- POU6F2 (POU domain, class 6, transcription factor 2) induces transcription of [this gene product] [ExTRI; PMID 14614536]
- PPARG (Peroxisome proliferator-activated receptor gamma) induces transcription of [this gene product] [GEREDB; PMID 18444964]
- TFE3 (Transcription factor E3) induces transcription of [this gene product] [GEREDB; PMID 10707962]
- Transcription factors without a cited paper, each regulates transcription of [this gene product]: EGR1, FOXA1 [PAZAR, DoRothEA confidence D]

Target: TYR
Identifier: P14679
Protein name: Tyrosinase